Organism: Arthrobacter psychrochitiniphilus. Proteins placed by automatic annotation (unreviewed entries).

Sub-pathway: FMN from riboflavin (ATP route)
Step 1 of 1: riboflavin kinase (EC 2.7.1.26); FAD synthase (EC 2.7.7.2). Genes: CVS29_00385 (A0A2V3DUT2)
  riboflavin + ATP = FMN + ADP + H(+) [RHEA:14357]
  FMN + ATP + H(+) = FAD + diphosphate [RHEA:17237]

Pathway: FMN biosynthesis (cofactor biosynthesis) in Arthrobacter psychrochitiniphilus.
